Cysteine and methionine metabolism - Sporomusa paucivorans
KEGG pathway spax00270
Organism: Sporomusa paucivorans (Prokaryotes > Bacteria > other Bacillota > Sporomusa)
Derived from the reference map by orthology, which does not show that the pathway is active here.
Only part of this genome's gene assignments is listed here.
Class: Metabolism > Amino acid metabolism

Cysteine and methionine are sulfur-containing amino acids. Cysteine is synthesized from serine through different pathways in different organism groups. In bacteria and plants, cysteine is converted from serine (via acetylserine) by transfer of hydrogen sulfide. In animals, methionine-derived homocysteine is used as sulfur source and its condensation product with serine (cystathionine) is converted to cysteine. Cysteine is metabolized to pyruvate in multiple routes. Methionine is an essential amino acid, which animals cannot synthesize. In bacteria and plants, methionine is synthesized from aspartate. S-Adenosylmethionine (SAM), synthesized from methionine and ATP, is a methyl group donor in many important transfer reactions including DNA methylation for regulation of gene expression. SAM may also be used to regenerate methionine in the methionine salvage pathway.

## Reactions
  L-Methionine => S-Adenosyl-L-methionine. Orthophosphate + Diphosphate + S-Adenosyl-L-methionine <=> ATP + L-Methionine + H2O (R00177, EC 2.5.1.6). Catalysed by S-adenosylmethionine synthetase: metK (SPX_21390).
